plant sterol biosynthesis II

Organism: Eucalyptus grandis
Source: EgrandisCyc enzyme list, placed on PMN pathways by enzyme name (computationally predicted pathway/genome database)

Identifier: PWY-6663
Synonyms: cholesterol biosynthesis IV (plants)
Pathway class: Triterpenoid Biosynthesis; Sterol Biosynthesis
Sub-pathways: epoxysqualene biosynthesis
Linked pathways: (2E,6E)-farnesyl diphosphate -> trans, trans-farnesyl diphosphate biosynthesis
Evidence in the reference record: computational

Summary (from the reference record of this pathway):
General Background Sterols are isoprenoid-derived molecules that have essential functions in eukaryotes in general, and in higher plants in particular. In vertebrates cholesterol is by far the major sterol, whereas a mixture of various sterols is present in higher plants: sitosterol (usually predominant), stigmasterol, campesterol, isofucosterol, brassicasterol and cholesterol. Sterols are present in three forms: free sterols (the major form with a free 3β-hydroxyl), steryl esters and steryl glucosides. Free sterols are integral components of the membrane lipid bilayer and thus interact with some molecular species of phosphoglycero(sphingo) lipids. The extent of this interaction plays a functional role in the regulation of membrane fluidity and permeability. Sterols have also been shown to play important roles in embryonic development of vertebrates and the formation of membrane microdomains (rafts), which may constitute signaling centers for multiple pathways [PMID 11278759]. Finally, sterols are precursors of compounds with a high physiological activity such as brassinosteroids, an important class of plant hormones involved in growth and development [PMID 8602526], ecdysteroids in invertebrates [PMID 7791536] and plants, and antheridiol and oogoniols, sexual pheromones of aquatic fungi belonging to the saprolegniale class [PMID 1913877]. In plants: There is evidence that cholesterol is made in small amounts in Arabidopsis [PMID 12215500, 11319028] and pea [PMID 10198111] under normal conditions, though it may be present at higher levels in some members of the Solanaceae family [PMID 15377227, 12692338], such as potato [PMID 12692338]. In Arabidopsis this level rises when upstream enzymatic activities are disrupted [PMID 12215500, 11319028, 15078327, 12100483]. While our knowledge of the major sterol biosynthesis pathway in plants (see plant sterol biosynthesis I) has benefitted greatly from the study of Arabidopsis thaliana and the accumulated intermediates that form when key biosynthetic enzymes are inactivated through mutation, this research has not fully clarified the path of cholesterol biosynthesis in this species. Similar questions remain about the biosynthesis of cholesterol in other plant species. For example, alternative pathways that utilize lanosterol may exist [PMID 19139393]. However, the steps depicted in this pathway involve the same sequence of enzymatic modifications described in plant sterol biosynthesis I and may involve many of the same enzymes.

Steps:
[epoxysqualene biosynthesis]
1. 2 (2E,6E)-farnesyl diphosphate + NAD(P)H + H+ <=> squalene + 2 diphosphate + NAD(P)+ (EC 2.5.1.21; RXN-13162)
   enzyme: squalene synthase, encoded by Eucgr.G01720, Eucgr.B01606, Eucgr.B01607
2. squalene + dioxygen + a reduced [NADPH-hemoprotein reductase] => (3S)-2,3-epoxy-2,3-dihydrosqualene + H2O + an oxidized [NADPH-hemoprotein reductase] (EC 1.14.14.17; SQUALENE-MONOOXYGENASE-RXN)
   enzyme: squalene,NADPH:oxygen oxidoreductase (2,3-epoxidizing), encoded by Eucgr.L03695, Eucgr.F02215, Eucgr.F00103, Eucgr.F02214, Eucgr.I02513, Eucgr.I00669, Eucgr.J03128
3. (3S)-2,3-epoxy-2,3-dihydrosqualene => cycloartenol (EC 5.4.99.8; CYCLOARTENOL-SYNTHASE-RXN)
   enzyme: cycloartenol synthase, encoded by Eucgr.G03303, Eucgr.G03323, Eucgr.G03312, Eucgr.G00958, Eucgr.C02167
4. cycloartenol + 2 ferrocytochrome b5 + dioxygen + 2 H+ => 4α-hydroxymethyl,4β,14α-dimethyl-9β,19-cyclo-5α-cholest-24-en-3β-ol + 2 ferricytochrome b5 + H2O (EC 1.14.13; RXN-11946)
   no enzyme is linked to this step in the database
5. 4α-hydroxymethyl,4β,14α-dimethyl-9β,19-cyclo-5α-cholest-24-en-3β-ol + 2 ferrocytochrome b5 + dioxygen + 2 H+ => 4α-formyl,4β,14α-dimethyl-9β,19-cyclo-5α-cholest-24-en-3β-ol + 2 ferricytochrome b5 + 2 H2O (EC 1.14.13; RXN-11947)
   no enzyme is linked to this step in the database
6. 4α-formyl,4β,14α-dimethyl-9β,19-cyclo-5α-cholest-24-en-3β-ol + 2 ferrocytochrome b5 + dioxygen + H+ => 4α-carboxy,4β,14α-dimethyl-9β,19-cyclo-5α-cholest-24-en-3β-ol + 2 ferricytochrome b5 + H2O (EC 1.14.13; RXN-11948)
   no enzyme is linked to this step in the database
7. 4α-carboxy,4β,14α-dimethyl-9β,19-cyclo-5α-cholest-24-en-3β-ol + NAD+ => 4α,14α-dimethyl-9β,19-cyclo-5α-cholest-24-en-3-one + NADH + CO2 (EC 1.1.1; RXN-11949)
   no enzyme is linked to this step in the database
8. 2 H+ + 2 NADPH + 4α,14α-dimethyl-9β,19-cyclo-5α-cholest-24-en-3-one => 2 NADP+ + 2 4α,14α-dimethyl-9β,19-cyclo-5α-cholest-24-en-3β-ol (EC 1.1.1; RXN-11950)
   no enzyme is linked to this step in the database
9. 4α,14α-dimethyl-9β,19-cyclo-5α-cholest-24-en-3β-ol => 4α,14α-dimethyl-5α-cholesta-8,24-dien-3β-ol (EC 5.5.1; RXN-11876)
   no enzyme is linked to this step in the database
10. 4α,14α-dimethyl-5α-cholesta-8,24-dien-3β-ol + 3 dioxygen + 3 reduced [NADPH-hemoprotein reductase] => 4α-methyl-5α-cholesta-8,14,24-trien-3β-ol + formate + 4 H2O + 3 oxidized [NADPH-hemoprotein reductase] + H+ (EC 1.14.14.154; RXN-11881)
   no enzyme is linked to this step in the database
11. 4α-methyl-5α-cholesta-8,14,24-trien-3β-ol + NADPH + H+ => 4α-methyl-zymosterol + NADP+ (EC 1.3.1; RXN-11878)
   no enzyme is linked to this step in the database
12. 4α-methyl-zymosterol <=> 4α-methyl-5α-cholesta-7,24-dien-3β-ol (EC 5.3.3.5; RXN-11884)
   no enzyme is linked to this step in the database
13. 4α-methyl-5α-cholesta-7,24-dien-3β-ol + dioxygen + 2 ferrocytochrome b5 + 2 H+ => 4α-hydroxymethyl-5α-cholesta-7,24-dien-3β-ol + 2 ferricytochrome b5 + H2O (EC 1.14.13; RXN-11956)
   no enzyme is linked to this step in the database
14. 4α-hydroxymethyl-5α-cholesta-7,24-dien-3β-ol + dioxygen + 2 ferrocytochrome b5 + 2 H+ => 4α-formyl-5α-cholesta-7,24-dien-3β-ol + 2 ferricytochrome b5 + 2 H2O (EC 1.14.13; RXN-11957)
   no enzyme is linked to this step in the database
15. 4α-formyl-5α-cholesta-7,24-dien-3β-ol + dioxygen + 2 ferrocytochrome b5 + H+ => 4α-carboxy-5α-cholesta-7,24-dien-3β-ol + 2 ferricytochrome b5 + H2O (EC 1.14.13; RXN-11958)
   no enzyme is linked to this step in the database
16. 4α-carboxy-5α-cholesta-7,24-dien-3β-ol + NAD+ => 5α-cholesta-7,24-dien-3-one + NADH + CO2 (EC 1.1.1.eh; RXN-11959)
   no enzyme is linked to this step in the database
17. 2 H+ + 2 NADPH + 5α-cholesta-7,24-dien-3-one => 2 NADP+ + 2 5α-cholesta-7,24-dien-3β-ol (EC 1.1.1; RXN-11961)
   no enzyme is linked to this step in the database
18. 5α-cholesta-7,24-dien-3β-ol + 2 ferrocytochrome b5 + dioxygen + 2 H+ => 7-dehydrodesmosterol + 2 ferricytochrome b5 + 2 H2O (EC 1.14.19.20; RXN-11887)
   no enzyme is linked to this step in the database
19. 7-dehydrodesmosterol + NADPH + H+ => desmosterol + NADP+ (EC 1.3.1.21; RXN66-27)
   no enzyme is linked to this step in the database
20. desmosterol + NADPH + H+ => cholesterol + NADP+ (EC 1.3.1.72; RXN66-28)
   no enzyme is linked to this step in the database

Genes (15): Eucgr.G01720, Eucgr.B01606, Eucgr.B01607, Eucgr.L03695, Eucgr.F02215, Eucgr.F00103, Eucgr.F02214, Eucgr.I02513, Eucgr.I00669, Eucgr.J03128, Eucgr.G03303, Eucgr.G03323, Eucgr.G03312, Eucgr.G00958, Eucgr.C02167
